Organism: Brassica oleracea
Source: MapMan bin assignment (PLAZA 5.0)

Genes assigned to this bin (10):
BolC2t09873H BolC4t21764H BolC4t25461H BolC4t28736H BolC5t28873H BolC7t40866H BolC8t50498H BolC8t52857H BolC9t53047H BolC9t54279H

MapMan bin: Multi-process regulation > pyrophosphate homeostasis > cytosolic pyrophosphatase
Identifier: 27.6.1
Parent bin: Multi-process regulation > pyrophosphate homeostasis
